One subsystem of BMID000000141998_fly (Mouse-GEM), a genome-scale metabolic model of Drosophila melanogaster: 4 reactions and 8 genes.
The model file names no subsystems; reactions are grouped by the subsystem or pathway that their identifiers have in BiGG, VMH, KEGG or MetaCyc, so a group may be only a fragment of its pathway.

1. 1 H2O + 1 N-acetyl-alpha-D-galactosaminyl-(1->3)-N-acetyl-beta-D-galactosaminyl-(1->3)-alpha-D-galactosyl-(1->4)-beta-D-galactosyl-(1->4)-beta-D-glucosyl-(1<->1)-ceramide = 1 N-acetyl-D-galactosamine + 1 N-acetyl-beta-D-galactosaminyl-(1->3)-alpha-D-galactosyl-(1->4)-beta-D-galactosyl-(1->4)-beta-D-glucosyl-(1<->1)-ceramide, EC 3.2.1.49
   H2O + N-acetyl-alpha-D-galactosaminyl-(1->3)-N-acetyl-beta-D-galactosaminyl-(1->3)-alpha-D-galactosyl-(1->4)-beta-D-galactosyl-(1->4)-beta-D-glucosyl-(1<->1)-ceramide ⇌ N-acetyl-D-galactosamine + N-acetyl-beta-D-galactosaminyl-(1->3)-alpha-D-galactosyl-(1->4)-beta-D-galactosyl-(1->4)-beta-D-glucosyl-(1<->1)-ceramide  (intracellular)
   Genes: Dmel_CG5731_i
   Note: KEGG: R04183, R05966
MXNREF: MNXR15588

2. 1 H2O + 1 N-acetyl-beta-D-galactosaminyl-(1->3)-alpha-D-galactosyl-(1->4)-beta-D-galactosyl-(1->4)-beta-D-glucosyl-(1<->1)-ceramide = 1 N-acetyl-D-galactosamine + 1 alpha-D-galactosyl-(1->4)-beta-D-galactosyl-(1->4)-D-glucosyl-(1<->1)-ceramide, EC 3.2.1.52
   H2O + N-acetyl-beta-D-galactosaminyl-(1->3)-alpha-D-galactosyl-(1->4)-beta-D-galactosyl-(1->4)-beta-D-glucosyl-(1<->1)-ceramide ⇌ N-acetyl-D-galactosamine + alpha-D-galactosyl-(1->4)-beta-D-galactosyl-(1->4)-D-glucosyl-(1<->1)-ceramide  (intracellular)
   Genes: Dmel_CG1318_i or Dmel_CG1318_2_i or Dmel_CG1787_i or Dmel_CG8824_i
   Note: KEGG: R04184, R05963
MXNREF: MNXR15589
REACTOME: REACT_113315, REACT_115753, REACT_129327, REACT_135812, REACT_139258, REACT_140459, REACT_141460, REACT_143069, REACT_145907, REACT_157012, REACT_99780

3. 1 lactosyl-N-acylsphingosine + 1 UDP-alpha-D-galactose = 1 H(+) + 1 UDP + 1 alpha-D-galactosyl-(1->4)-beta-D-galactosyl-(1->4)-D-glucosyl-(1<->1)-ceramide, EC 2.4.1.228
   UDP-alpha-D-galactose + lactosyl-N-acylsphingosine ⇌ H(+) + UDP + alpha-D-galactosyl-(1->4)-beta-D-galactosyl-(1->4)-D-glucosyl-(1<->1)-ceramide  (intracellular)
   Genes: Dmel_CG17223_i or Dmel_CG5878_i
   Note: BRENDA: BR44202, BS322507
KEGG: R03486, R05960
METACYC: 2.4.1.228-RXN
MXNREF: MNXR56908
RHEA: 11924, 11925, 11926, 11927

4. 1 lactosyl-N-acylsphingosine + 1 D-galactopyranose = 1 H2O + 1 alpha-D-galactosyl-(1->4)-beta-D-galactosyl-(1->4)-D-glucosyl-(1<->1)-ceramide, EC 3.2.1.22, 3.2.1.47
   D-galactopyranose + lactosyl-N-acylsphingosine ⇌ H2O + alpha-D-galactosyl-(1->4)-beta-D-galactosyl-(1->4)-D-glucosyl-(1<->1)-ceramide  (intracellular)
   Genes: Dmel_CG7997_i
   Note: KEGG: R03618, R05961
MXNREF: MNXR35875
RHEA: 21112, 21113, 21114, 21115
SEED: rxn02492

Genes: Dmel_CG5731_i, Dmel_CG17223_i, Dmel_CG5878_i, Dmel_CG1318_i, Dmel_CG1318_2_i, Dmel_CG1787_i, Dmel_CG8824_i, Dmel_CG7997_i

Subsystem: Glycosphingolipid biosynthesis - globo series